L-valine biosynthesis

Organism: Oryza glaberrima
Source: OglaberrimaCyc enzyme list, placed on PMN pathways by enzyme name (computationally predicted pathway/genome database)

Reaction steps:
1. H+ + 2 pyruvate => (S)-2-acetolactate + CO2 (EC 2.2.1.6; ACETOLACTSYN-RXN)
   enzyme: acetolactate synthase, encoded by ORGLA06G0287500, ORGLA04G0075900, ORGLA04G0076100, ORGLA11G0076400, ORGLA02G0203800, ORGLA02G0154100
2. (S)-2-acetolactate + NADPH + H+ => (2R)-2,3-dihydroxy-3-methylbutanoate + NADP+ (EC 1.1.1.86; ACETOLACTREDUCTOISOM-RXN)
   enzyme: (2R)-2,3-dihydroxy-3-methylbutanoate:NADP+ oxidoreductase (isomerizing), encoded by ORGLA11G0168000, ORGLA02G0037100, ORGLA05G0230500, ORGLA01G0202000
3. (2R)-2,3-dihydroxy-3-methylbutanoate => 3-methyl-2-oxobutanoate + H2O (EC 4.2.1.9; DIHYDROXYISOVALDEHYDRAT-RXN)
   enzyme: 2,3-dihydroxy-isovalerate dehydratase, encoded by ORGLA08G0189800
4. L-glutamate + 3-methyl-2-oxobutanoate <=> L-valine + 2-oxoglutarate (EC 2.6.1.42; BRANCHED-CHAINAMINOTRANSFERVAL-RXN)
   no enzyme is linked to this step in the database

Genes (11): ORGLA06G0287500, ORGLA04G0075900, ORGLA04G0076100, ORGLA11G0076400, ORGLA02G0203800, ORGLA02G0154100, ORGLA11G0168000, ORGLA02G0037100, ORGLA05G0230500, ORGLA01G0202000, ORGLA08G0189800

Identifier: VALSYN-PWY
Pathway class: L-valine Biosynthesis
Part of: superpathway of branched chain amino acid biosynthesis; superpathway of isoleucine and valine biosynthesis
Linked pathways: 3-methyl-2-oxobutanoate -> phosphopantothenate biosynthesis I -> L-alanine biosynthesis I -> L-leucine biosynthesis
Evidence in the reference record: experimental

Summary (from the reference record of this pathway):
All three branched-chain amino acids, leucine, isoleucine and valine, are essential amino acids, which human and animals must obtain from their diet. The biosynthesis pathways in plants are largely inferred from microbial pathways. Valine and leucine are both derived from pyruvate. Their biosynthesis shares the same initial steps. On the other hand, isoleucine is derived from threonine. However, the isoleucine biosynthesis pathway is almost parallel to valine biosynthesis, except for its first step which involves a threonine deaminase. These two pathways share four common enzymes, each enzyme has dual substrate specificity. Many steps in the branched-chain amino acid biosynthesis pathways are commercially significant targets for herbicides. They include threonine deaminase, acetolactate synthase, and ketol-acid reductoisomerase. This pathway occurs in plastids.
